# Carbohydrate metabolism > starch metabolism > degradation > hydrolysis and phosphorolysis > starch-debranching activities

Organism: Pisum sativum
Source: MapMan bin assignment (PLAZA 5.0)

Carbohydrate metabolism > starch metabolism > degradation > hydrolysis and phosphorolysis > starch-debranching activities > isoamylase (ISA3) (1):
Psat5g050480

Carbohydrate metabolism > starch metabolism > degradation > hydrolysis and phosphorolysis > starch-debranching activities > pullulanase (PU1) (2):
- Psat6g172720
- Psat6g175360

Identifier: 3.2.3.3.2
Parent bin: Carbohydrate metabolism > starch metabolism > degradation > hydrolysis and phosphorolysis
Child terms with annotated genes: Carbohydrate metabolism > starch metabolism > degradation > hydrolysis and phosphorolysis > starch-debranching activities > isoamylase (ISA3) (1); Carbohydrate metabolism > starch metabolism > degradation > hydrolysis and phosphorolysis > starch-debranching activities > pullulanase (PU1) (2)
